S-adenosyl-L-methionine biosynthesis in Pontibacillus marinus BH030004 = DSM 16465

Class: Amino-acid biosynthesis. Proteins placed by automatic annotation (unreviewed entries).

Sub-pathway: S-adenosyl-L-methionine from L-methionine
Step 1 of 1: methionine adenosyltransferase (EC 2.5.1.6). Genes: metK (N783_20420, A0A0A5FS16)
  L-methionine + ATP + H2O = S-adenosyl-L-methionine + phosphate + diphosphate [RHEA:21080]
